Aqcoe6G084800 targets
Aquilegia coerulea, PlantRegMap

Method: promoter scan with the factor's binding motif, no further support

Genes with the motif in their promoter (260):
Aqcoe1943s0001, Aqcoe1G001000, Aqcoe1G004200, Aqcoe1G005200, Aqcoe1G006400, Aqcoe1G007400, Aqcoe1G008100, Aqcoe1G008500, Aqcoe1G009600, Aqcoe1G011800, Aqcoe1G011900, Aqcoe1G012100, Aqcoe1G018100, Aqcoe1G018600, Aqcoe1G024300, Aqcoe1G024800, Aqcoe1G026900, Aqcoe1G027000, Aqcoe1G028200, Aqcoe1G028700, Aqcoe1G032900, Aqcoe1G034500, Aqcoe1G035000, Aqcoe1G035100, Aqcoe1G037400,
Aqcoe1G037900, Aqcoe1G038000, Aqcoe1G040100, Aqcoe1G045500, Aqcoe1G046500, Aqcoe1G047500, Aqcoe1G047600, Aqcoe1G048300, Aqcoe1G048600, Aqcoe1G051900, Aqcoe1G053400, Aqcoe1G053500, Aqcoe1G054800, Aqcoe1G055900, Aqcoe1G057500, Aqcoe1G057600, Aqcoe1G057800, Aqcoe1G059100, Aqcoe1G059200, Aqcoe1G059400, Aqcoe1G059900, Aqcoe1G061700, Aqcoe1G062400, Aqcoe1G063600, Aqcoe1G066000,
Aqcoe1G066400, Aqcoe1G066500, Aqcoe1G067600, Aqcoe1G067700, Aqcoe1G068700, Aqcoe1G071200, Aqcoe1G073100, Aqcoe1G083000, Aqcoe1G083100, Aqcoe1G088600, Aqcoe1G093400, Aqcoe1G093500, Aqcoe1G096100, Aqcoe1G123800, Aqcoe1G127200, Aqcoe1G135900, Aqcoe1G149200, Aqcoe1G153400, Aqcoe1G175800, Aqcoe1G175900, Aqcoe1G192700, Aqcoe1G192800, Aqcoe1G212100, Aqcoe1G213200, Aqcoe1G215500,
Aqcoe1G217400, Aqcoe1G283000, Aqcoe1G293800, Aqcoe1G320400, Aqcoe1G329000, Aqcoe1G331900, Aqcoe1G376200, Aqcoe1G409500, Aqcoe1G443400, Aqcoe1G452000, Aqcoe1G456000, Aqcoe1G465500, Aqcoe1G467700, Aqcoe1G471700, Aqcoe1G479700, Aqcoe1G494600, Aqcoe1G498800, Aqcoe2G002000, Aqcoe2G004500, Aqcoe2G022900, Aqcoe2G058700, Aqcoe2G062400, Aqcoe2G065100, Aqcoe2G068100, Aqcoe2G082100,
Aqcoe2G106600, Aqcoe2G130700, Aqcoe2G155100, Aqcoe2G164600, Aqcoe2G182000, Aqcoe2G192400, Aqcoe2G198900, Aqcoe2G210200, Aqcoe2G245100, Aqcoe2G283900, Aqcoe2G284300, Aqcoe2G290500, Aqcoe2G316500, Aqcoe2G327600, Aqcoe2G333100, Aqcoe2G342900, Aqcoe2G358700, Aqcoe2G373800, Aqcoe2G373900, Aqcoe2G387300, Aqcoe2G387700, Aqcoe2G395500, Aqcoe2G400000, Aqcoe2G400800, Aqcoe2G405100,
Aqcoe2G414900, Aqcoe2G416800, Aqcoe2G427600, Aqcoe2G429100, Aqcoe2G436500, Aqcoe2G438800, Aqcoe3G004800, Aqcoe3G050800, Aqcoe3G114800, Aqcoe3G143200, Aqcoe3G144100, Aqcoe3G149900, Aqcoe3G169900, Aqcoe3G179500, Aqcoe3G186000, Aqcoe3G194100, Aqcoe3G219200, Aqcoe3G228000, Aqcoe3G234100, Aqcoe3G252400, Aqcoe3G294400, Aqcoe3G304800, Aqcoe3G338000, Aqcoe3G344900, Aqcoe3G390000,
Aqcoe3G409000, Aqcoe3G422500, Aqcoe3G422600, Aqcoe4G025800, Aqcoe4G095300, Aqcoe4G160600, Aqcoe4G207200, Aqcoe4G213200, Aqcoe4G218700, Aqcoe5G005400, Aqcoe5G005500, Aqcoe5G007100, Aqcoe5G010000, Aqcoe5G011000, Aqcoe5G011100, Aqcoe5G014400, Aqcoe5G014500, Aqcoe5G017800, Aqcoe5G017900, Aqcoe5G022200, Aqcoe5G022300, Aqcoe5G026000, Aqcoe5G026100, Aqcoe5G028300, Aqcoe5G028400,
Aqcoe5G029600, Aqcoe5G031300, Aqcoe5G031400, Aqcoe5G031500, Aqcoe5G034400, Aqcoe5G035500, Aqcoe5G041800, Aqcoe5G043100, Aqcoe5G043200, Aqcoe5G043600, Aqcoe5G043700, Aqcoe5G048300, Aqcoe5G059900, Aqcoe5G105800, Aqcoe5G107200, Aqcoe5G118200, Aqcoe5G132300, Aqcoe5G147100, Aqcoe5G153100, Aqcoe5G155700, Aqcoe5G163800, Aqcoe5G170400, Aqcoe5G189900, Aqcoe5G198700, Aqcoe5G213300,
Aqcoe5G226000, Aqcoe5G226300, Aqcoe5G249700, Aqcoe5G284000, Aqcoe5G284100, Aqcoe5G287200, Aqcoe5G367900, Aqcoe5G385300, Aqcoe5G408400, Aqcoe5G418600, Aqcoe5G419800, Aqcoe5G428800, Aqcoe5G460900, Aqcoe6G004000, Aqcoe6G004200, Aqcoe6G013700, Aqcoe6G013900, Aqcoe6G018700, Aqcoe6G025900, Aqcoe6G026000, Aqcoe6G030900, Aqcoe6G037100, Aqcoe6G037200, Aqcoe6G053100, Aqcoe6G078300,
Aqcoe6G105200, Aqcoe6G113900, Aqcoe6G115700, Aqcoe6G137000, Aqcoe6G183900, Aqcoe6G237200, Aqcoe6G250800, Aqcoe6G283500, Aqcoe6G285900, Aqcoe6G297500, Aqcoe6G300300, Aqcoe6G320700, Aqcoe7G010500, Aqcoe7G037600, Aqcoe7G053500, Aqcoe7G058400, Aqcoe7G108000, Aqcoe7G112500, Aqcoe7G112600, Aqcoe7G132800, Aqcoe7G133500, Aqcoe7G170000, Aqcoe7G170100, Aqcoe7G189400, Aqcoe7G190800,
Aqcoe7G227400, Aqcoe7G250500, Aqcoe7G303200, Aqcoe7G317500, Aqcoe7G336000, Aqcoe7G338700, Aqcoe7G368800, Aqcoe7G427600, Aqcoe7G428500, Aqcoe7G432000
